Pathway: Benzoate degradation - Gallibacterium salpingitidis
KEGG pathway gss00362
Organism: Gallibacterium salpingitidis (Prokaryotes > Bacteria > other Gammaproteobacteria > Gallibacterium)
Derived from the reference map by orthology, which does not show that the pathway is active here.
Class: Metabolism > Xenobiotics biodegradation and metabolism

Reactions:
* Cyclohexane-1-carboxylate => trans-4-Hydroxycyclohexanecarboxylate. Cyclohexane-1-carboxylate + 2 Reduced ferredoxin + Oxygen + 2 H+ <=> trans-4-Hydroxycyclohexanecarboxylate + 2 Oxidized ferredoxin + H2O (R13327, EC 1.14.15.40). Catalysed by ferredoxin, 2Fe-2S: fdx (NYR30_09885).
* 3-Oxoadipyl-CoA => Succinyl-CoA + Acetyl-CoA. Succinyl-CoA + Acetyl-CoA <=> CoA + 3-Oxoadipyl-CoA (R00829, EC 2.3.1.16). Catalysed by acetyl-CoA acyltransferase: NYR30_10315.
* Parapyruvate => Pyruvate. Parapyruvate <=> 2 Pyruvate (R00008, EC 4.1.3.17). Catalysed by 4-hydroxy-4-methyl-2-oxoglutarate aldolase: ligK (NYR30_00510).
* 3-Hydroxypimeloyl-CoA => 3-Oxopimeloyl-CoA. 3-Hydroxypimeloyl-CoA + NAD+ <=> 3-Oxopimeloyl-CoA + NADH + H+ (R05305, EC 1.1.1.35). Catalysed by 3-hydroxyacyl-CoA dehydrogenase / enoyl-CoA hydratase / 3-hydroxybutyryl-CoA epimerase: NYR30_10320.
* 3-Oxopimeloyl-CoA => Glutaryl-CoA. 3-Oxopimeloyl-CoA + CoA <=> Glutaryl-CoA + Acetyl-CoA (R05586, EC 2.3.1.16). Catalysed by acetyl-CoA acyltransferase: NYR30_10315.
* Crotonoyl-CoA => (S)-3-Hydroxybutanoyl-CoA. (S)-3-Hydroxybutanoyl-CoA <=> Crotonoyl-CoA + H2O (R03026, EC 4.2.1.17). Catalysed by 3-hydroxyacyl-CoA dehydrogenase / enoyl-CoA hydratase / 3-hydroxybutyryl-CoA epimerase: NYR30_10320.
* Acetoacetyl-CoA => Acetyl-CoA. 2 Acetyl-CoA <=> CoA + Acetoacetyl-CoA (R00238, EC 2.3.1.16). Catalysed by acetyl-CoA acyltransferase: NYR30_10315.
* 2-Pyrone-4,6-dicarboxylate => (1E)-4-Oxobut-1-ene-1,2,4-tricarboxylate. 2-Pyrone-4,6-dicarboxylate + H2O <=> (1E)-4-Oxobut-1-ene-1,2,4-tricarboxylate (R04277, EC 3.1.1.57). Catalysed by 2-pyrone-4,6-dicarboxylate lactonase: NYR30_00505.
* (1E)-4-Oxobut-1-ene-1,2,4-tricarboxylate => 4-Carboxy-4-hydroxy-2-oxoadipate. 4-Carboxy-4-hydroxy-2-oxoadipate <=> (1E)-4-Oxobut-1-ene-1,2,4-tricarboxylate + H2O (R04478, EC 4.2.1.83). Catalysed by 4-oxalmesaconate hydratase: NYR30_00515.
* 4-Carboxy-4-hydroxy-2-oxoadipate <=> Oxaloacetate + Pyruvate (R00350, EC 4.1.3.17). Catalysed by 4-hydroxy-4-methyl-2-oxoglutarate aldolase: ligK.
* (1E)-4-Oxobut-1-ene-1,2,4-tricarboxylate <=> (1E,3E)-4-Hydroxybuta-1,3-diene-1,2,4-tricarboxylate (R07839, EC 5.3.2.8). Catalysed by 4-oxalomesaconate tautomerase: NYR30_00520.
